AGORA2 Weissella ceti NC36: Cell wall biosynthesis
Organism: Weissella ceti NC36
37 reactions and 22 genes.

- N-Acetyl-beta-D-mannosaminyl-1,4-N-acetyl-D- glucosaminyldiphosphoundecaprenol + 45 CDPglycerol ⇌ 45 CMP + 45 H+ + Prenol-45n teichoic acid in the cytosol. CDP-glycerol polyglycerophosphate glycerophosphotransferase, no gene assigned.
- 45 D-alanine + 45 ATP + Prenol-45n teichoic acid → 45 AMP + 45 H2O + 45 Diphosphate + Prenol-45n teichoic acid-alanine substituted in the cytosol. D-alanine-polyphosphoribitol ligase, encoded by WCNC_RS05270 and WCNC_RS05280 and WCNC_RS05265 and WCNC_RS05275.
- Peptidoglycan polymer (n-1 subunits) + Prenol-45n teichoic acid-alanine substituted ⇌ glycerol teichoic acid (n=45), linked, D-ala substituted + Undecaprenyl phosphate in the cytosol. Teichoic acid D-alanine substituted export, encoded by unknown gene and (WCNC_RS04820 or WCNC_RS00830).
- UDP-N-acetyl-alpha-D-glucosamine(2-) + Undecaprenyl phosphate → UMP + Undecaprenyl diphospho N-acetyl-glucosamine in the cytosol. UDP-N-acetylglucosamine:undecaprenylphosphate N-acetylglucosamine -1-phosphate transferase (EC 2.7.8.33), no gene assigned.
- H2O + 30 UDP-N-acetyl-D-galactosamine(2-) + 30 UDPglucose ⇌ minor teichoic acid (acetylgalactosamine glucose phosphate, n=30) + 30 UDP + 30 UMP in the cytosol. Minor teichoic acid synthesis (n=30), no gene assigned.
- UDP-N-acetylmuramoyl-L-alanyl-gamma-D-glutamyl-L-lysyl-D-alanyl-D-alanine + Undecaprenyl phosphate → Undecaprenyl-diphospho-N-acetylmuramoyl-L-alanyl-gamma-D-glutamyl-L-lysyl-D-alanyl-D-alanine + UMP in the cytosol. phospho-N-acetylmuramoyl-pentapeptide-transferase (gamma-glutamate) (EC 2.7.8.13), encoded by WCNC_RS01690.
- Undecaprenyl-diphospho-N-acetylmuramoyl-L-alanyl-gamma-D-glutamyl-L-lysyl-D-alanyl-D-alanine + UDP-N-acetyl-alpha-D-glucosamine(2-) → H+ + Undecaprenyl-diphospho-N-acetylmuramoyl-(N-acetylglucosamine)-L-alanyl-gamma-D-glutamyl-L-lysyl-D-alanyl-D-alanine + UDP in the cytosol. UDP-N-acetylglucosamine-N-acetylmuramyl-(pentapeptide)pyrophosphoryl-undecaprenol N-acetylglucosamine transferase (EC 2.4.1.227), encoded by WCNC_RS01700.
- ATP + Ammonium + Undecaprenyl-diphospho-N-acetylmuramoyl-(N-acetylglucosamine)-L-alanyl-gamma-D-glutamyl-L-lysyl-D-alanyl-D-alanine → ADP + H+ + phosphate + Undecaprenyl-diphospho-N-acetylmuramoyl-(N-acetylglucosamine)-L-alanyl-D-isoglutaminyl-L-lysyl-D-alanyl-D-alanine in the cytosol. glutamine synthetase (uaaGgla) (EC 6.3.1.2), encoded by WCNC_RS02735.
- Undecaprenyl phosphate + UDP-N-acetylmuramoyl-L-alanyl-D-glutamyl-meso-2,6-diaminopimeloyl-D-alanyl-D-alanine → Undecaprenyl-diphospho-N-acetylmuramoyl-L-alanyl-D-glutamyl-meso-2,6-diaminopimeloyl-D-alanyl-D-alanine + UMP in the cytosol. phospho-N-acetylmuramoyl-pentapeptide-transferase (meso-2,6-diaminopimelate) (EC 2.7.8.13), encoded by WCNC_RS01690.
- UDP-N-acetyl-alpha-D-glucosamine(2-) + Undecaprenyl-diphospho-N-acetylmuramoyl-L-alanyl-D-glutamyl-meso-2,6-diaminopimeloyl-D-alanyl-D-alanine → H+ + Undecaprenyl-diphospho-N-acetylmuramoyl-(N-acetylglucosamine)-L-ala-D-glu-meso-2,6-diaminopimeloyl-D-ala-D-ala + UDP in the cytosol. UDP-N-acetylglucosamine-N-acetylmuramyl-(pentapeptide)pyrophosphoryl-undecaprenol N-acetylglucosamine transferase (EC 2.4.1.227), encoded by WCNC_RS01700.
- ATP + Ammonium + Undecaprenyl-diphospho-N-acetylmuramoyl-(N-acetylglucosamine)-L-ala-D-glu-meso-2,6-diaminopimeloyl-D-ala-D-ala → ADP + H+ + phosphate + Undecaprenyl-diphospho-N-acetylmuramoyl-(N-acetylglucosamine)-L-alanyl-D-glutaminyl-meso-2,6-diaminopimeloyl-D-alanyl-D-alanine in the cytosol. glutamine synthetase (uaagmda) (EC 6.3.1.2), encoded by WCNC_RS02735.
- Peptidoglycan polymer (n-1 subunits) + H+ + Undecaprenyl-diphospho-N-acetylmuramoyl-(N-acetylglucosamine)-L-ala-D-glu-meso-2,6-diaminopimeloyl-D-ala-D-ala → Peptidoglycan polymer (n subunits) + CO2 + Undecaprenyl diphosphate in the cytosol. Peptidoglycan subunit synthesis, encoded by WCNC_RS04085 or WCNC_RS05640 or WCNC_RS04690.
- H2O + Undecaprenyl diphosphate → H+ + phosphate + Undecaprenyl phosphate in the cytosol. undecaprenyl-diphosphatase (EC 3.6.1.27), encoded by WCNC_RS00080.
- Peptidoglycan polymer (n-1 subunits) + Prenol-45n teichoic acid-glucose substituted ⇌ glycerol teichoic acid (n=45), linked, glucose substituted + Undecaprenyl phosphate in the cytosol. Teichoic acid glucose substituted export, encoded by unknown gene and (WCNC_RS04820 or WCNC_RS00830).
- Peptidoglycan polymer (n-1 subunits) + Prenol-45n teichoic acid ⇌ glycerol teichoic acid (n=45), linked, unsubstituted + Undecaprenyl phosphate in the cytosol. Teichoic acid unsubstituted export, encoded by (WCNC_RS04820 or WCNC_RS00830) and unknown gene.
- Prenol-45n teichoic acid + 45 UDPglucose ⇌ 45 H+ + Prenol-45n teichoic acid-glucose substituted + 45 UDP in the cytosol. Polyglycerol-phosphate alpha-glucosyltransferase, no gene assigned.
- Acetyl-CoA + D-Glucosamine 1-phosphate → N-Acetyl-D-glucosamine 1-phosphate + CoA + H+ in the cytosol. glucosamine-1-phosphate N-acetyltransferase (EC 2.3.1.157), encoded by WCNC_RS01115 and WCNC_RS01115.
- ATP + Ammonium + Undecaprenyl-diphospho-N-acetylmuramoyl-(N-acetylglucosamine)-L-alanyl-D-glutamyl-L-lysyl-D-alanyl-D-alanine → ADP + H+ + phosphate + Undecaprenyl-diphospho-N-acetylmuramoyl-(N-acetylglucosamine)-L-alanyl-D-glutaminyl-L-lysyl-D-alanyl-D-alanine in the cytosol. glutamine synthetase (uaaAgld) (EC 6.3.1.2), encoded by WCNC_RS02735.
- Glycerol 3-phosphate + fa6coa,Iso-C16:0 CoA Isohexadecanoyl-CoA ⇌ 1-hexadecanoyl-sn-glycerol 3-phosphate + CoA in the cytosol. Hexadecanoyl(palmitoyl)-glycerol-3-phosphate O-acyltransferase, encoded by WCNC_RS01860 and WCNC_RS06400.
- D-Glucosamine 1-phosphate ⇌ D-Glucosamine 6-phosphate in the cytosol. phosphoglucosamine mutase (EC 5.4.2.10), encoded by WCNC_RS04420 or WCNC_RS00230.
- Glycerol 3-phosphate + Stearoyl-CoA (n-C18:0CoA) → 1-octadecanoyl-sn-glycerol 3-phosphate + CoA in the cytosol. Stearoyl-glycerol-3-phosphate O-acyltransferase, encoded by WCNC_RS06400 and WCNC_RS01860.
- Glycerol 3-phosphate + Tetradecanoyl-CoA (n-C14:0CoA) ⇌ 1-tetradecanoyl-sn-glycerol 3-phosphate + CoA in the cytosol. Tetradecanoyl-CoA(myristoyl)-glycerol-3-phosphate O-acyltransferase, encoded by WCNC_RS06400 and WCNC_RS01860.
- 24 D-alanine + 24 ATP + Myristoyllipoteichoic acid (n=24), linked, unsubstituted → 24 AMP + 24 H2O + Myristoyllipoteichoic acid (n=24), linked, D-alanine substituted + 24 Diphosphate in the cytosol. Myristoyl-lipoteichoic acid synthesis n=24 unlinked D-alanine substituted, encoded by WCNC_RS05280.
- 24 D-alanine + 24 ATP + Palmitoyllipoteichoic acid (n=24), linked, unsubstituted → 24 AMP + 24 H2O + Palmitoyllipoteichoic acid (n=24), linked, D-alanine substituted + 24 Diphosphate in the cytosol. Palmitoyl-lipoteichoic acid synthesis n=24 unlinked D-alanine substituted, encoded by WCNC_RS05280.
- 24 D-alanine + 24 ATP + Stearoyllipoteichoic acid (n=24), linked, unsubstituted → 24 AMP + 24 H2O + 24 Diphosphate + Stearoyllipoteichoic acid (n=24), linked, D-alanine substituted in the cytosol. Stearoyl-lipoteichoic acid synthesis n=24 unlinked D-alanine substituted, encoded by WCNC_RS05280.
- Anteisopentadecanoyllipoteichoic acid (n=24), linked, unsubstituted + 24 D-alanine + 24 ATP → Anteisopentadecanoyllipoteichoic acid (n=24), linked, D-alanine substituted + 24 AMP + 24 H2O + 24 Diphosphate in the cytosol. Anteisopentadecanoyl-lipoteichoic acid synthesis n=24 unlinked D-alanine substituted, encoded by WCNC_RS05280.
- Anteisoheptadecanoyllipoteichoic acid (n=24), linked, unsubstituted + 24 D-alanine + 24 ATP → Anteisoheptadecanoyllipoteichoic acid (n=24), linked, D-alanine substituted + 24 AMP + 24 H2O + 24 Diphosphate in the cytosol. Anteisoheptadecanoyl-lipoteichoic acid synthesis n=24 unlinked D-alanine substituted, encoded by WCNC_RS05280.
- 24 D-alanine + 24 ATP + Isotetradecanoyllipoteichoic acid (n=24), linked, unsubstituted → 24 AMP + 24 H2O + Isotetradecanoyllipoteichoic acid (n=24), linked, D-alanine substituted + 24 Diphosphate in the cytosol. Isotetradecanoyl-lipoteichoic acid synthesis n=24 unlinked D-alanine substituted, encoded by WCNC_RS05280.
- 24 D-alanine + 24 ATP + Isopentadecanoyllipoteichoic acid (n=24), linked, unsubstituted → 24 AMP + 24 H2O + Isopentadecanoyllipoteichoic acid (n=24), linked, D-alanine substituted + 24 Diphosphate in the cytosol. Isopentadecanoyl-lipoteichoic acid synthesis n=24 unlinked D-alanine substituted, encoded by WCNC_RS05280.
- 24 D-alanine + 24 ATP + Isohexadecanoyllipoteichoic acid (n=24), linked, unsubstituted → 24 AMP + 24 H2O + Isohexadecanoyllipoteichoic acid (n=24), linked, D-alanine substituted + 24 Diphosphate in the cytosol. Isohexadecanoyl-lipoteichoic acid synthesis n=24 unlinked D-alanine substituted, encoded by WCNC_RS05280.
- 24 D-alanine + 24 ATP + Isoheptadecanoyllipoteichoic acid (n=24), linked, unsubstituted → 24 AMP + 24 H2O + Isoheptadecanoyllipoteichoic acid (n=24), linked, D-alanine substituted + 24 Diphosphate in the cytosol. Isoheptadecanoyl-lipoteichoic acid synthesis n=24 unlinked D-alanine substituted, encoded by WCNC_RS05280.
- H+ + NADPH + UDP-N-acetyl-3-O-(1-carboxyvinyl)-D-glucosamine → NADP+ + UDP-N-acetylmuramate in the cytosol. UDP-N-acetylenolpyruvoylglucosamine reductase (EC 1.1.1.158), encoded by WCNC_RS00245.
- L-alanine + ATP + UDP-N-acetylmuramate → ADP + H+ + phosphate + UDP-N-acetylmuramoyl-L-alanine in the cytosol. UDP-N-acetylmuramoyl-L-alanine synthetase (EC 6.3.2.8), encoded by WCNC_RS06210.
- ATP + D-Glutamate + UDP-N-acetylmuramoyl-L-alanine → ADP + H+ + phosphate + UDP-N-acetylmuramoyl-L-alanyl-D-glutamate in the cytosol. UDP-N-acetylmuramoyl-L-alanyl-D-glutamate synthetase (EC 6.3.2.9), encoded by WCNC_RS01695.
- meso-2,6-Diaminoheptanedioate + ATP + UDP-N-acetylmuramoyl-L-alanyl-D-glutamate → ADP + H+ + phosphate + UDP-N-acetylmuramoyl-L-alanyl-D-gamma-glutamyl-meso-2,6-diaminopimelate in the cytosol. UDP-N-acetylmuramoyl-L-alanyl-D-glutamyl-meso-2,6-diaminopimelate synthetase (EC 6.3.2.13), no gene assigned.
- D-Alanyl-D-alanine + ATP + UDP-N-acetylmuramoyl-L-alanyl-D-gamma-glutamyl-meso-2,6-diaminopimelate → ADP + H+ + phosphate + UDP-N-acetylmuramoyl-L-alanyl-D-glutamyl-meso-2,6-diaminopimeloyl-D-alanyl-D-alanine in the cytosol. UDP-N-acetylmuramoyl-L-alanyl-D-glutamyl-meso-2,6-diaminopimeloyl-D-alanyl-D-alanine synthetase (EC 6.3.2.15), no gene assigned.
- Farnesyl diphosphate + 8 Isopentenyl diphosphate → 8 Diphosphate + Undecaprenyl diphosphate in the cytosol. Undecaprenyl diphosphate synthase (EC 2.5.1.31), encoded by WCNC_RS00700.